A KEGG organism pathway
Organism: Streptomyces pluripotens (Prokaryotes > Bacteria > Actinomycetota > Streptomyces)
Derived from the reference map by orthology, which does not show that the pathway is active here.

Reaction sequence 1 (genes listed for only part of it)
1. D-Glucose 1-phosphate => ADP-glucose. Reaction R00948. No gene is listed for this step.
2. ADP-glucose => Amylose. Reaction R02421. No gene is listed for this step.
3. Amylose <=> Starch (R02110, EC 2.4.1.18). Catalysed by 1,4-alpha-glucan branching enzyme: LK06_023540, LK06_030810.
4. Starch => Maltodextrin. Starch + n H2O <=> (n+1) Maltodextrin (R11261, EC 3.2.1.68). Catalysed by isoamylase: LK06_023605, LK06_030840, LK06_026750.
5. Maltodextrin <=> 1-alpha-D-[(1->4)-alpha-D-Glucosyl](n-1)-alpha-D-glucopyranoside (R01824, EC 5.4.99.15). Catalysed by (1->4)-alpha-D-glucan 1-alpha-D-glucosylmutase: LK06_026745.
6. 1-alpha-D-[(1->4)-alpha-D-Glucosyl](n-1)-alpha-D-glucopyranoside => alpha,alpha-Trehalose. Reaction R11256. No gene is listed for this step.

Reaction sequence 2
1. Starch => D-Glucose 1-phosphate. Starch + Orthophosphate <=> Amylose + D-Glucose 1-phosphate (R02111, EC 2.4.1.1). Catalysed by glycogen phosphorylase: LK06_023560; 4-alpha-glucanotransferase: LK06_010035.
2. D-Glucose 1-phosphate <=> D-Glucose 6-phosphate (R08639, EC 5.4.2.2). Catalysed by phosphoglucomutase: LK06_031030.

Further reactions
D-Glucose 1-phosphate => UDP-glucose. UTP + D-Glucose 1-phosphate <=> Diphosphate + UDP-glucose (R00289, EC 2.7.7.9). Catalysed by UTP--glucose-1-phosphate uridylyltransferase: LK06_003060, LK06_027535, LK06_019295.
D-Glucose 1-phosphate => CDP-glucose. CTP + D-Glucose 1-phosphate <=> Diphosphate + CDP-glucose (R00956, EC 2.7.7.33). Catalysed by glucose-1-phosphate cytidylyltransferase: LK06_025795.
D-Glucose => D-Glucose 6-phosphate. ATP + D-Glucose <=> ADP + D-Glucose 6-phosphate (R00299, EC 2.7.1.2). Catalysed by glucokinase: LK06_000370, LK06_029825, LK06_007510, LK06_027460.
alpha,alpha-Trehalose => D-Glucose + beta-D-Glucose 1-phosphate. alpha,alpha-Trehalose + Orthophosphate <=> D-Glucose + beta-D-Glucose 1-phosphate (R02727, EC 2.4.1.64). Catalysed by alpha,alpha-trehalose phosphorylase: LK06_000865.
D-Glucose 6-phosphate <=> D-Fructose 6-phosphate (R00771, EC 5.3.1.9). Catalysed by glucose-6-phosphate isomerase: LK06_028255, LK06_006585.
UDP-glucose + D-Glucose 6-phosphate => alpha,alpha'-Trehalose 6-phosphate. UDP-glucose + alpha-D-Glucose 6-phosphate <=> UDP + alpha,alpha'-Trehalose 6-phosphate (R02737, EC 2.4.1.15). Catalysed by trehalose 6-phosphate synthase: LK06_018200, LK06_027540.
alpha,alpha'-Trehalose 6-phosphate => alpha,alpha-Trehalose. alpha,alpha'-Trehalose 6-phosphate + H2O <=> alpha,alpha-Trehalose + Orthophosphate (R02778, EC 3.1.3.12). Catalysed by trehalose 6-phosphate phosphatase: LK06_018195.
alpha,alpha-Trehalose => alpha,alpha'-Trehalose 6-phosphate. alpha,alpha-Trehalose + Protein N(pi)-phospho-L-histidine <=> alpha,alpha'-Trehalose 6-phosphate + Protein histidine (R02780, EC 2.7.1.201). Catalysed by sugar PTS system EIIA component: LK06_003695.
alpha-Maltose 1-phosphate => Amylose. alpha-Maltose 1-phosphate + Amylose(n) <=> Orthophosphate + Amylose(n+2) (R09994, EC 2.4.99.16). Catalysed by starch synthase (maltosyl-transferring): LK06_023555, LK06_030825.
Cellobiose => D-Glucose. Cellobiose + H2O <=> 2 D-Glucose (R00306, EC 3.2.1.21). Catalysed by beta-glucosidase: LK06_009370, LK06_010800.
6-Phospho-beta-D-glucosyl-(1,4)-D-glucose => D-Glucose 6-phosphate + D-Glucose. 6-Phospho-beta-D-glucosyl-(1,4)-D-glucose + H2O <=> D-Glucose + D-Glucose 6-phosphate (R00839, EC 3.2.1.86). Catalysed by 6-phospho-beta-glucosidase: LK06_010100, LK06_028305.
Cellulose => Cellodextrin. Cellulose + H2O <=> Cellulose + Cellodextrin (R11307, EC 3.2.1.4). Catalysed by endoglucanase: LK06_026100.
Cellodextrin => Cellobiose + D-Glucose. Cellodextrin + (n-2) H2O <=> (n-2) D-Glucose + Cellobiose (R02887, EC 3.2.1.21). Catalysed by beta-glucosidase: LK06_009370, LK06_010800.
Cellodextrin <=> Cellobiose (R11308, EC 3.2.1.4). Catalysed by endoglucanase: LK06_026100.
Starch <=> Dextrin + Maltose (R02112, EC 3.2.1.1). Catalysed by alpha-amylase: LK06_008085; maltose alpha-D-glucosyltransferase / alpha-amylase: LK06_023550, LK06_030820.
Maltose => D-Glucose. Maltose + H2O <=> 2 D-Glucose (R00028, EC 3.2.1.20). Catalysed by alpha-glucosidase: LK06_003715, LK06_008090, LK06_015165, LK06_006560.
Maltose <=> alpha,alpha-Trehalose (R01557, EC 5.4.99.16). Catalysed by maltose alpha-D-glucosyltransferase / alpha-amylase: LK06_023550, LK06_030820.
Maltose => Maltose 6'-phosphate. Protein N(pi)-phospho-L-histidine + Maltose <=> Protein histidine + Maltose 6'-phosphate (R04111, EC 2.7.1.208). Catalysed by sugar PTS system EIIA component: LK06_003695.
Maltose => D-Glucose + Amylose. Amylose + n D-Glucose <=> n Maltose (R05196, EC 2.4.1.25). Catalysed by 4-alpha-glucanotransferase: LK06_010035.
Maltose => alpha-Maltose 1-phosphate. ATP + Maltose <=> ADP + alpha-Maltose 1-phosphate (R09945, EC 2.7.1.175). Catalysed by maltokinase: LK06_023545, LK06_030815.
Maltodextrin => Maltose. Maltodextrin + H2O <=> Maltose (R11262, EC 3.2.1.1). Catalysed by alpha-amylase: LK06_008085; maltose alpha-D-glucosyltransferase / alpha-amylase: LK06_023550, LK06_030820.
Sucrose => D-Glucose + D-Fructose. Sucrose + H2O <=> D-Fructose + D-Glucose (R00801, EC 3.2.1.20). Catalysed by alpha-glucosidase: LK06_003715, LK06_008090, LK06_015165, LK06_006560.
D-Fructose => D-Fructose 6-phosphate. ATP + D-Fructose <=> ADP + D-Fructose 6-phosphate (R00760, EC 2.7.1.4). Catalysed by fructokinase: LK06_006650.
Sucrose => Sucrose 6-phosphate. Sucrose + Protein N(pi)-phospho-L-histidine <=> Sucrose 6-phosphate + Protein histidine (R00811, EC 2.7.1.211). Catalysed by sucrose PTS system EIIBCA or EIIBC component: LK06_018275.
beta-D-Glucoside => D-Glucose. beta-D-Glucoside + H2O <=> D-Glucose + ROH (R03527, EC 3.2.1.21). Catalysed by beta-glucosidase: LK06_009370, LK06_010800.

This pathway is Starch and sucrose metabolism - Streptomyces pluripotens.
KEGG pathway splu00500
Class: Metabolism > Carbohydrate metabolism
